DNA damage response > nucleotide excision repair (NER) > transcription-coupled nucleotide excision repair (TC-NER) > DNA repair protein (CSA)
Vanilla planifolia, MapMan bin assignment (PLAZA 5.0)

Identifier: 14.6.2.1
Parent bin: DNA damage response > nucleotide excision repair (NER) > transcription-coupled nucleotide excision repair (TC-NER)

Genes assigned to this bin (1):
- HPP92_001976
